CTP biosynthesis via de novo pathway in Crenobacter luteus

Class: Pyrimidine metabolism. Proteins placed by automatic annotation (unreviewed entries).

Sub-pathway: UDP from UMP (UMPK route)
Step 1 of 1: UMP kinase (EC 2.7.4.22). Genes: pyrH (AVW16_05400, A0A165G2Z9)
  UMP + ATP = UDP + ADP [RHEA:24400]

Sub-pathway: CTP from UDP
Step 2 of 2: CTP synthase (glutamine hydrolyzing) (EC 6.3.4.2). Genes: pyrG (AVW16_10125, A0A163CLT7)
  UTP + L-glutamine + ATP + H2O = CTP + L-glutamate + ADP + phosphate + 2 H(+) [RHEA:26426]
  UTP + NH4(+) + ATP = CTP + ADP + phosphate + 2 H(+) [RHEA:16597]
  L-glutamine + H2O = L-glutamate + NH4(+) [RHEA:15889]
